L-lysine biosynthesis via DAP pathway in Ochrobactrum soli

Class: Amino-acid biosynthesis. Proteins placed by automatic annotation (unreviewed entries).

Sub-pathway: (S)-tetrahydrodipicolinate from L-aspartate
Step 1 of 4: aspartate kinase (EC 2.7.2.4). Genes: HKX02_24655 (A0A2P9HQQ5)
  L-aspartate + ATP = 4-phospho-L-aspartate + ADP [RHEA:23776]
Step 2 of 4: aspartate-semialdehyde dehydrogenase (EC 1.2.1.11). Genes: asd (HKX02_04425, A0A2P9HGX2)
  L-aspartate 4-semialdehyde + phosphate + NADP(+) = 4-phospho-L-aspartate + NADPH + H(+) [RHEA:24284]
Step 3 of 4: 4-hydroxy-tetrahydrodipicolinate synthase (EC 4.3.3.7). Genes: dapA (HKX02_20090, A0A2P9HLA1), dapA (HKX02_11880, A0A849KV73)
  L-aspartate 4-semialdehyde + pyruvate = (2S,4S)-4-hydroxy-2,3,4,5-tetrahydrodipicolinate + H2O + H(+) [RHEA:34171]
Step 4 of 4: 4-hydroxy-tetrahydrodipicolinate reductase (EC 1.17.1.8). Genes: dapB (HKX02_24190, A0A849KNP7)
  (S)-2,3,4,5-tetrahydrodipicolinate + NADP(+) + H2O = (2S,4S)-4-hydroxy-2,3,4,5-tetrahydrodipicolinate + NADPH + H(+) [RHEA:35331]
  (S)-2,3,4,5-tetrahydrodipicolinate + NAD(+) + H2O = (2S,4S)-4-hydroxy-2,3,4,5-tetrahydrodipicolinate + NADH + H(+) [RHEA:35323]

Sub-pathway: LL-2,6-diaminopimelate from (S)-tetrahydrodipicolinate (succinylase route)
Step 1 of 3: 2,3,4,5-tetrahydropyridine-2,6-dicarboxylate N-succinyltransferase (EC 2.3.1.117). Genes: dapD (HKX02_23975, A0A849KTD0)
  (S)-2,3,4,5-tetrahydrodipicolinate + succinyl-CoA + H2O = (S)-2-succinylamino-6-oxoheptanedioate + CoA [RHEA:17325]
Step 3 of 3: succinyl-diaminopimelate desuccinylase (EC 3.5.1.18). Genes: dapE (HKX02_24000, A0A849KN30)
  N-succinyl-(2S,6S)-2,6-diaminopimelate + H2O = (2S,6S)-2,6-diaminopimelate + succinate [RHEA:22608]

Sub-pathway: DL-2,6-diaminopimelate from LL-2,6-diaminopimelate
Step 1 of 1: diaminopimelate epimerase (EC 5.1.1.7). Genes: dapF (HKX02_03410, A0A849KI37)
  (2S,6S)-2,6-diaminopimelate = meso-2,6-diaminopimelate [RHEA:15393]

Sub-pathway: L-lysine from DL-2,6-diaminopimelate
Step 1 of 1: diaminopimelate decarboxylase (EC 4.1.1.20). Genes: lysA (HKX02_03805, A0A849KVP0)
  meso-2,6-diaminopimelate + H(+) = L-lysine + CO2 [RHEA:15101]
